Predicted complex ABHD14B-NIPA1-TMEM263
Organism: Homo sapiens
Complex Portal accession: CPX-24369

Components:
NIPA1 (Magnesium transporter NIPA1, UniProt Q7RTP0)
TMEM263 (Transmembrane protein 263, UniProt Q8WUH6)
ABHD14B (Putative protein-lysine deacylase ABHD14B, UniProt Q96IU4)

hu.MAP: huMAP3_15269.1
Evidence: machine learning method evidence used in automatic assertion (ECO:0008004)